UDP-N-acetyl-alpha-D-glucosamine biosynthesis in Cladophialophora yegresii CBS 114405

Class: Nucleotide-sugar biosynthesis. Proteins placed by automatic annotation (unreviewed entries).

Sub-pathway: N-acetyl-alpha-D-glucosamine 1-phosphate from alpha-D-glucosamine 6-phosphate (route I)
Step 1 of 2: glucosamine-phosphate N-acetyltransferase (EC 2.3.1.4). Genes: A1O7_03297 (W9WE84)
  D-glucosamine 6-phosphate + acetyl-CoA = N-acetyl-D-glucosamine 6-phosphate + CoA + H(+) [RHEA:10292]
Step 2 of 2: phosphoacetylglucosamine mutase (EC 5.4.2.3). Genes: A1O7_07808 (W9VXN0)
  N-acetyl-alpha-D-glucosamine 1-phosphate = N-acetyl-D-glucosamine 6-phosphate [RHEA:23804]

Sub-pathway: alpha-D-glucosamine 6-phosphate from D-fructose 6-phosphate
Step 1 of 1: glutamine--fructose-6-phosphate transaminase (isomerizing) (EC 2.6.1.16). Genes: A1O7_01359 (W9WJ75)
  D-fructose 6-phosphate + L-glutamine = D-glucosamine 6-phosphate + L-glutamate [RHEA:13237]

Not placed at a step:
Other members. Genes: A1O7_02294 (W9WUB1)
